Protein modification > glycosylation > N-linked glycosylation > oligosaccharyl transferase (OST) complex
Lotus japonicus, MapMan bin assignment (MapMan store resource 543)

Identifier: 18.1.1.5
Parent bin: Protein modification > glycosylation > N-linked glycosylation
Child terms with annotated genes: Protein modification > glycosylation > N-linked glycosylation > oligosaccharyl transferase (OST) complex > component OST1 (2); Protein modification > glycosylation > N-linked glycosylation > oligosaccharyl transferase (OST) complex > component OST2 (2); Protein modification > glycosylation > N-linked glycosylation > oligosaccharyl transferase (OST) complex > component OST3/6 (1); Protein modification > glycosylation > N-linked glycosylation > oligosaccharyl transferase (OST) complex > component DGL1 (1); Protein modification > glycosylation > N-linked glycosylation > oligosaccharyl transferase (OST) complex > component HAP6 (1); Protein modification > glycosylation > N-linked glycosylation > oligosaccharyl transferase (OST) complex > component STT3 (2)

Protein modification > glycosylation > N-linked glycosylation > oligosaccharyl transferase (OST) complex > component OST1 (2):
lotjagi1g1v0568500 lotjagi5g1v0273800

Protein modification > glycosylation > N-linked glycosylation > oligosaccharyl transferase (OST) complex > component OST2 (2):
lotjagi2g1v0337000 lotjagi4g1v0247400

Protein modification > glycosylation > N-linked glycosylation > oligosaccharyl transferase (OST) complex > component OST3/6 (1):
- lotjagi5g1v0317500

Protein modification > glycosylation > N-linked glycosylation > oligosaccharyl transferase (OST) complex > component DGL1 (1):
lotjagi3g1v0506100

Protein modification > glycosylation > N-linked glycosylation > oligosaccharyl transferase (OST) complex > component HAP6 (1):
lotjagi5g1v0157700

Protein modification > glycosylation > N-linked glycosylation > oligosaccharyl transferase (OST) complex > component STT3 (2):
lotjagi2g1v0180000, lotjagi2g1v0222600
